Base excision repair - Paenibacillus beijingensis
KEGG pathway pbj03410
Organism: Paenibacillus beijingensis (Prokaryotes > Bacteria > Bacilli > Paenibacillus)
Genes are placed on KEGG's reference pathway by orthology. The organism may not use every step.
Class: Genetic Information Processing > Replication and repair

Base excision repair (BER) is the predominant DNA damage repair pathway for the processing of small base lesions, derived from oxidation and alkylation damages. BER is normally defined as DNA repair initiated by lesion-specific DNA glycosylases and completed by either of the two sub-pathways: short-patch BER where only one nucleotide is replaced and long-patch BER where 2-13 nucleotides are replaced. Each sub-pathway of BER relies on the formation of protein complexes that assemble at the site of the DNA lesion and facilitate repair in a coordinated fashion. This process of complex formation appears to provide an increase in specificity and efficiency to the BER pathway, thereby facilitating the maintenance of genome integrity by preventing the accumulation of highly toxic repair intermediates.

Genes
VN24_24415: endonuclease III [K10773; EC 3.2.2.-, 4.2.99.18]
VN24_19805: uracil-DNA glycosylase [K03648; EC 3.2.2.27]
VN24_04505: hypothetical protein [K03575; EC 3.2.2.31]
VN24_17520: 3-methyladenine DNA glycosylase [K03652; EC 3.2.2.21]
VN24_01630: 5-hydroxymethyluracil DNA glycosylase [K10563; EC 3.2.2.23, 4.2.99.18]
VN24_24090: formamidopyrimidine-DNA glycosylase [K10563; EC 3.2.2.23, 4.2.99.18]
VN24_07250: DNA-3-methyladenine glycosylase [K01247; EC 3.2.2.21]
VN24_22825: hypothetical protein [K01247; EC 3.2.2.21]
VN24_15675: DNA polymerase [K21929; EC 3.2.2.27]
VN24_10815: exodeoxyribonuclease III [K01142; EC 3.1.11.2]
VN24_02875: deoxyribonuclease IV [K01151; EC 3.1.21.2]
VN24_24085: endonuclease IV [K01151; EC 3.1.21.2]
VN24_01635: DNA polymerase I [K02335; EC 2.7.7.7]
VN24_17930: hypothetical protein [K07462; EC 3.1.-.-]
VN24_12430: NAD-dependent DNA ligase LigA [K01972; EC 6.5.1.2]
